AMP biosynthesis via salvage pathway in Raineya orbicola

Class: Purine metabolism. Proteins placed by automatic annotation (unreviewed entries).

Sub-pathway: AMP from ADP
Step 1 of 1: adenylate kinase (EC 2.7.4.3). Genes: adk (Rain11_1252, A0A2N3IH90)
  AMP + ATP = 2 ADP [RHEA:12973]

Sub-pathway: AMP from adenine
Step 1 of 1: adenine phosphoribosyltransferase (EC 2.4.2.7). Genes: apt (Rain11_0577, A0A2N3IJ55)
  AMP + diphosphate = 5-phospho-alpha-D-ribose 1-diphosphate + adenine [RHEA:16609]
